# Protein translocation > nucleus > nucleocytoplasmic transport > nuclear pore complex (NPC)

Organism: Oryza sativa ssp. indica
Source: MapMan bin assignment (PLAZA 5.0)

Protein translocation > nucleus > nucleocytoplasmic transport > nuclear pore complex (NPC) > outer ring (12):
- OsR498G0101558200.01
- OsR498G0101603500.01
- OsR498G0101984100.01
- OsR498G0202950300.01
- OsR498G0305306100.01
- OsR498G0305487700.01
- OsR498G0307008600.01
- OsR498G0815303600.01
- OsR498G0815585300.01
- OsR498G1119370400.01
- OsR498G1120626700.01
- OsR498G1220875600.01

Protein translocation > nucleus > nucleocytoplasmic transport > nuclear pore complex (NPC) > inner ring (6):
- OsR498G0102581400.01
- OsR498G0203174000.01
- OsR498G0204842400.01
- OsR498G0612219700.01
- OsR498G1018165700.01
- OsR498G1018166100.01

Protein translocation > nucleus > nucleocytoplasmic transport > nuclear pore complex (NPC) > linker subcomplex (2):
- OsR498G0305944600.01
- OsR498G0409250300.01

Protein translocation > nucleus > nucleocytoplasmic transport > nuclear pore complex (NPC) > transmembrane ring (2):
OsR498G0917960700.01 OsR498G0204545100.01

Protein translocation > nucleus > nucleocytoplasmic transport > nuclear pore complex (NPC) > nuclear basket (3):
- OsR498G0204746200.01
- OsR498G0307176700.01
- OsR498G0510597400.01

Protein translocation > nucleus > nucleocytoplasmic transport > nuclear pore complex (NPC) > central subcomplex (9):
- OsR498G0917594200.01
- OsR498G1221009500.01
- OsR498G0714037500.01
- OsR498G0100352500.01
- OsR498G1221009900.01
- OsR498G0511197000.01
- OsR498G0307103200.01
- OsR498G0101004300.01
- OsR498G0102367000.01

Protein translocation > nucleus > nucleocytoplasmic transport > nuclear pore complex (NPC) > cytoplasmic filaments (2):
OsR498G0613270500.01 OsR498G0714982600.01

Identifier: 23.5.1.1
Parent bin: Protein translocation > nucleus > nucleocytoplasmic transport
Child terms with annotated genes: Protein translocation > nucleus > nucleocytoplasmic transport > nuclear pore complex (NPC) > outer ring (12); Protein translocation > nucleus > nucleocytoplasmic transport > nuclear pore complex (NPC) > inner ring (6); Protein translocation > nucleus > nucleocytoplasmic transport > nuclear pore complex (NPC) > linker subcomplex (2); Protein translocation > nucleus > nucleocytoplasmic transport > nuclear pore complex (NPC) > transmembrane ring (2); Protein translocation > nucleus > nucleocytoplasmic transport > nuclear pore complex (NPC) > nuclear basket (3); Protein translocation > nucleus > nucleocytoplasmic transport > nuclear pore complex (NPC) > central subcomplex (9); Protein translocation > nucleus > nucleocytoplasmic transport > nuclear pore complex (NPC) > cytoplasmic filaments (2)
